A KEGG organism pathway
Organism: Photorhabdus akhurstii (Prokaryotes > Bacteria > Enterobacteria > Photorhabdus)
Derived from the reference map by orthology, which does not show that the pathway is active here.

Interactions and regulation (reference wiring, genes placed by orthology)
* B0X70_17080 [glrK] activates B0X70_17070 [glrR] by phosphorylation.
* B0X70_17070 [glrR] indirectly represses expression of B0X70_04525 [fusK] and B0X70_04530 [fusR].
* B0X70_06365 [luxS] is linked to R-THMF (relation type not given).
* R-THMF is linked to B0X70_16190 [lsrR] (relation type not given).
* B0X70_16190 [lsrR] represses expression of B0X70_16195 [lsrA], B0X70_16210 [lsrB], B0X70_16200 [lsrC], B0X70_16205 [lsrD], B0X70_16215 [lsrF], B0X70_16220 [lsrG], B0X70_16185 [lsrK] and B0X70_16190 [lsrR].
* B0X70_04525 [fusK] activates B0X70_04530 [fusR] by phosphorylation.
* B0X70_01870 [crp] induces expression of B0X70_02520 [zur].

Genes
* B0X70_06365: S-ribosylhomocysteine lyase [K07173; EC 4.4.1.21]
* B0X70_23080: RNA-binding protein Hfq [K03666]
* B0X70_10725: alkane 1-monooxygenase [K00494; EC 1.14.14.3]
* B0X70_10730: alkane 1-monooxygenase [K15854; EC 1.14.14.3]
* B0X70_10715: acyl-CoA reductase [K03400; EC 1.2.1.50]
* luxD (B0X70_10720): acyl transferase [K15853; EC 2.3.1.-]
* B0X70_10735: long-chain fatty acid--CoA ligase [K06046; EC 6.2.1.19]
* B0X70_23615: LuxE family acyl-protein synthetase [K06046; EC 6.2.1.19]
* B0X70_12500: anthranilate synthase component I [K01657; EC 4.1.3.27]
* B0X70_12505: glutamine amidotransferase [K01658; EC 4.1.3.27]
* B0X70_06410: 3-deoxy-7-phosphoheptulonate synthase [K01626; EC 2.5.1.54]
* B0X70_07655: 3-deoxy-7-phosphoheptulonate synthase [K01626; EC 2.5.1.54]
* B0X70_13370: 3-deoxy-7-phosphoheptulonate synthase [K01626; EC 2.5.1.54]
* B0X70_17080: two-component sensor histidine kinase [K07711; EC 2.7.13.3]
* B0X70_17070: two-component system response regulator GlrR [K07715]
* B0X70_09535: flagellar transcriptional activator FlhD [K02403]
* B0X70_09540: transcriptional activator FlhC [K02402]
* B0X70_07265: DNA-binding response regulator [K07667]
* B0X70_04525: MASE1 sensor histidine kinase [K20263; EC 2.7.13.3]
* B0X70_04530: DNA-binding response regulator [K20264]
* B0X70_01480: transcriptional regulator [K07782]
* B0X70_16210: autoinducer 2 ABC transporter substrate-binding protein [K10555]
* B0X70_16200: autoinducer 2 ABC transporter permease LsrC [K10556]
* B0X70_16205: autoinducer 2 import system permease LsrD [K10557]
* B0X70_16195: autoinducer 2 ABC transporter ATP-binding protein LsrA [K10558]
* B0X70_16185: autoinducer-2 kinase [K11216; EC 2.7.1.189]
* B0X70_16190: transcriptional regulator LsrR [K11531]
* B0X70_16215: autoinducer 2 aldolase [K08321; EC 2.3.1.245]
* B0X70_16220: autoinducer-2 (AI-2) modifying protein LsrG [K11530; EC 5.3.1.32]
* B0X70_08935: hypothetical protein [K20527; EC 7.4.2.8]
* B0X70_11585: protein RhiA [K20268]
* B0X70_20810: branched chain amino acid ABC transporter substrate-binding protein [K01999]
* B0X70_20805: branched-chain amino acid ABC transporter permease LivH [K01997]
* livM (B0X70_20800): high-affinity branched-chain amino acid ABC transporter permease LivM [K01998]
* livG (B0X70_20795): high-affinity branched-chain amino acid ABC transporter ATP-binding protein LivG [K01995]
* livF (B0X70_20790): branched-chain amino acid ABC transporter ATP-binding protein [K01996]
* B0X70_04295: hypothetical protein [K20275]
* B0X70_11075: long-chain-fatty-acid--CoA ligase [K01897; EC 6.2.1.3]
* B0X70_18495: long-chain fatty acid--CoA ligase [K01897; EC 6.2.1.3]
* B0X70_01870: transcriptional regulator Crp [K10914]
* B0X70_02520: transcriptional repressor [K09823]
* B0X70_01085: SAM-dependent methyltransferase [K20331; EC 2.1.1.349]
* B0X70_12385: GTP cyclohydrolase II [K01497; EC 3.5.4.25]
* B0X70_19400: bifunctional diaminohydroxyphosphoribosylaminopyrimidine deaminase/5-amino-6-(5-phosphoribosylamino)uracil reductase [K11752; EC 3.5.4.26, 1.1.1.193]
* B0X70_11395: oligopeptide ABC transporter substrate-binding protein OppA [K15580]
* B0X70_12095: oligopeptide ABC transporter substrate-binding protein OppA [K15580]
* B0X70_12610: oligopeptide ABC transporter substrate-binding protein OppA [K15580]
* B0X70_12615: oligopeptide ABC transporter substrate-binding protein OppA [K15580]
* B0X70_13090: oligopeptide ABC transporter substrate-binding protein OppA [K15580]
* oppB (B0X70_12605): oligopeptide transporter permease [K15581]
* B0X70_12600: peptide ABC transporter permease [K15582]
* oppD (B0X70_12595): ABC transporter ATP-binding protein [K15583]
* B0X70_12590: oligopeptide ABC transporter ATP-binding protein OppF [K10823]
* B0X70_25075: membrane protein insertase YidC [K03217]
* B0X70_02050: preprotein translocase subunit SecE [K03073]
* B0X70_22825: preprotein translocase subunit SecG [K03075]
* B0X70_23825: preprotein translocase subunit SecY [K03076]
* B0X70_19420: preprotein translocase subunit YajC [K03210]
* B0X70_18365: preprotein translocase subunit SecA [K03070; EC 7.4.2.8]
* B0X70_20845: signal recognition particle-docking protein FtsY [K03110]
* B0X70_24745: protein-export chaperone SecB [K03071]
* B0X70_06380: signal recognition particle protein [K03106; EC 3.6.5.4]

The pathway described above: Quorum sensing - Photorhabdus akhurstii
KEGG pathway pakh02024
Class: Cellular Processes > Cellular community - prokaryotes
